# Carbohydrate metabolism > oligosaccharide metabolism > stachyose synthase

Organism: Lotus japonicus
Source: MapMan bin assignment (MapMan store resource 543)

Genes assigned to this bin (1):
- lotjagi3g1v0546900

Identifier: 3.4.4
Parent bin: Carbohydrate metabolism > oligosaccharide metabolism
